Glycine biosynthesis in Paraburkholderia dioscoreae

Class: Amino-acid biosynthesis. Proteins placed by automatic annotation (unreviewed entries).

Sub-pathway: glycine from L-serine
Step 1 of 1: glycine hydroxymethyltransferase (EC 2.1.2.1). Genes: glyA (PDMSB3_0625, A0A5Q4Z5T1), glyA (PDMSB3_1495, A0A5Q4ZCD8)
  (6R)-5,10-methylene-5,6,7,8-tetrahydrofolate + glycine + H2O = (6S)-5,6,7,8-tetrahydrofolate + L-serine [RHEA:15481]
